Butanoate metabolism in Variovorax paradoxus H108
Subsystem of AGORA2 Variovorax paradoxus H108, a genome-scale metabolic model of Variovorax paradoxus H108, version 2.01. It holds 8 reactions and 81 genes.

1. acyl-CoA dehydrogenase (hexanoyl-CoA) (ACOAD2), EC 1.3.8.1
   proton + trans-Hex-2-enoyl-CoA + Nicotinamide adenine dinucleotide - reduced ⇌ Hexanoyl-CoA (n-C6:0CoA) + Nicotinamide adenine dinucleotide  (cytosol)
   Genes: APR47_RS07460 or APR47_RS19680 or APR47_RS09875 or APR47_RS07495 or APR47_RS23370 or APR47_RS42570 or APR47_RS35790 or APR47_RS29570 or APR47_RS40650 or APR47_RS19665
   MetaNetX MNXR413

2. (R)-3-Hydroxybutanoate:NAD+ oxidoreductase (BDH), EC 1.1.1.30
   (R)-3-hydroxybutyrate + Nicotinamide adenine dinucleotide ⇌ Acetoacetate + proton + Nicotinamide adenine dinucleotide - reduced  (cytosol)
   Genes: APR47_RS33490 or APR47_RS40515 or APR47_RS19745 or APR47_RS24970 or APR47_RS36210 or APR47_RS15475
   MetaNetX MNXR943

3. Hydroxymethylglutaryl-CoA lyase (HMGL), EC 4.1.3.4
   Hydroxymethylglutaryl-CoA → Acetoacetate + Acetyl-CoA  (cytosol)
   Genes: APR47_RS11210 or APR47_RS05130 or APR47_RS05135 or APR47_RS18240 or APR47_RS36675 or APR47_RS16025 or APR47_RS19195 or APR47_RS06740 or APR47_RS36670
   MetaNetX MNXR2984

4. malate decarboxylating oxidoreductase (decarboxylating) (MALDDH), EC 1.1.1.83
   D-Malate + Nicotinamide adenine dinucleotide → Carbon dioxide + Nicotinamide adenine dinucleotide - reduced + Pyruvate  (cytosol)
   Genes: (APR47_RS35950 or APR47_RS44485 or APR47_RS05285) and (APR47_RS44485 or APR47_RS05285 or APR47_RS35950)
   MetaNetX MNXR3382

5. acetoacetyl-CoA reductase reversible (PHPB2i)
   Acetoacetyl-CoA + proton + Nicotinamide adenine dinucleotide phosphate - reduced → (S)-3-hydroxybutanoyl-CoA(4-) + Nicotinamide adenine dinucleotide phosphate  (cytosol)
   Genes: APR47_RS39605 or APR47_RS27795

6. (S)-3-Hydroxybutanoyl-coa[c] 3-epimerase (3HBCOAE), EC 5.1.2.3
   (S)-3-hydroxybutanoyl-CoA(4-) ⇌ (R)-3-hydroxybutanoyl-CoA(4-)  (cytosol)
   Genes: APR47_RS25035 or APR47_RS01945 or APR47_RS28570 or APR47_RS35285
   MetaNetX MNXR6494

7. acyl-CoA dehydrogenase (butanoyl-CoA) (ACOAD1), EC 1.3.8.1
   crotonoyl-CoA(4-) + proton + Nicotinamide adenine dinucleotide - reduced ⇌ Butanoyl-CoA + Nicotinamide adenine dinucleotide  (cytosol)
   Genes: (APR47_RS19665 or APR47_RS29570 or APR47_RS40650 or APR47_RS07495 or APR47_RS23370 or APR47_RS35790 or APR47_RS42570 or APR47_RS07460 or APR47_RS09875 or APR47_RS19680) or (APR47_RS14070 or APR47_RS04170 or APR47_RS10660 or APR47_RS27635 or APR47_RS12790 or APR47_RS14190 or APR47_RS12785 or APR47_RS27720 or APR47_RS13265 or APR47_RS08610 or APR47_RS25045 or APR47_RS43550 or APR47_RS25020 or APR47_RS27615 or APR47_RS34950 or APR47_RS02865 or APR47_RS27700 or APR47_RS27655 or APR47_RS06805 or APR47_RS06685 or APR47_RS36055 or APR47_RS12565 or APR47_RS12710 or APR47_RS00020 or APR47_RS12695 or APR47_RS06795 or APR47_RS11245 or APR47_RS01255 or APR47_RS14045 or APR47_RS06765 or APR47_RS14075 or APR47_RS06100 or APR47_RS10255 or APR47_RS28135 or APR47_RS01935 or APR47_RS06730 or APR47_RS04945 or APR47_RS12545 or APR47_RS06680 or APR47_RS12605 or APR47_RS10410 or APR47_RS11390 or APR47_RS27660 or APR47_RS29565)
   MetaNetX MNXR410

8. acyl-CoA dehydrogenase (butanoyl-CoA) (ACOAD1fi)
   Butanoyl-CoA + Flavin adenine dinucleotide oxidized → crotonoyl-CoA(4-) + Flavin adenine dinucleotide reduced  (cytosol)
   Genes: APR47_RS37385 or APR47_RS12710 or APR47_RS20275 or APR47_RS11315

Genes: APR47_RS25035, APR47_RS01945, APR47_RS28570, APR47_RS35285, APR47_RS19665, APR47_RS29570, APR47_RS40650, APR47_RS07495, APR47_RS23370, APR47_RS35790, APR47_RS42570, APR47_RS07460, APR47_RS09875, APR47_RS19680, APR47_RS14070, APR47_RS04170, APR47_RS10660, APR47_RS27635, APR47_RS12790, APR47_RS14190, APR47_RS12785, APR47_RS27720, APR47_RS13265, APR47_RS08610, APR47_RS25045, APR47_RS43550, APR47_RS25020, APR47_RS27615, APR47_RS34950, APR47_RS02865, APR47_RS27700, APR47_RS27655, APR47_RS06805, APR47_RS06685, APR47_RS36055, APR47_RS12565, APR47_RS12710, APR47_RS00020, APR47_RS12695, APR47_RS06795, APR47_RS11245, APR47_RS01255, APR47_RS14045, APR47_RS06765, APR47_RS14075, APR47_RS06100, APR47_RS10255, APR47_RS28135, APR47_RS01935, APR47_RS06730, APR47_RS04945, APR47_RS12545, APR47_RS06680, APR47_RS12605, APR47_RS10410, APR47_RS11390, APR47_RS27660, APR47_RS29565, APR47_RS37385, APR47_RS20275, APR47_RS11315, APR47_RS33490, APR47_RS40515, APR47_RS19745, APR47_RS24970, APR47_RS36210, APR47_RS15475, APR47_RS11210, APR47_RS05130, APR47_RS05135, APR47_RS18240, APR47_RS36675, APR47_RS16025, APR47_RS19195, APR47_RS06740, APR47_RS36670, APR47_RS35950, APR47_RS44485, APR47_RS05285, APR47_RS39605, APR47_RS27795